Acetyl-CoA biosynthesis in Amycolatopsis decaplanina DSM 44594

Class: Metabolic intermediate biosynthesis. Proteins placed by automatic annotation (unreviewed entries).

Sub-pathway: acetyl-CoA from acetate
Step 1 of 2: acetate kinase (EC 2.7.2.1). Genes: ackA (H074_26392, M2Y0T3)
  acetate + ATP = acetyl phosphate + ADP [RHEA:11352]
